Calvin cycle in Aliidongia dinghuensis

Class: Carbohydrate biosynthesis. Proteins placed by automatic annotation (unreviewed entries).

Member: fructose-bisphosphate aldolase (EC 4.1.2.13). Genes: fba (GCM10011611_00500, A0A8J2YNZ0)
  beta-D-fructose 1,6-bisphosphate = D-glyceraldehyde 3-phosphate + dihydroxyacetone phosphate [RHEA:14729]
